Bacterial secretion system - Fodinisporobacter ferrooxydans
KEGG pathway ffe03070
Organism: Fodinisporobacter ferrooxydans (Prokaryotes > Bacteria > Bacilli > Fodinisporobacter)
Genes are placed on KEGG's reference pathway by orthology. The organism may not use every step.
Only part of this genome's gene assignments is listed here.
Class: Environmental Information Processing > Membrane transport

[Genes]
  secA (LSG31_03740): preprotein translocase subunit SecA [K03070; EC 7.4.2.8]
  secE (LSG31_06465): preprotein translocase subunit SecE [K03073]
  secG (LSG31_03045): preprotein translocase subunit SecG [K03075]
  secY (LSG31_06645): preprotein translocase subunit SecY [K03076]
  ffh (LSG31_15090): signal recognition particle subunit SRP54 [K03106; EC 3.6.5.4]
  ftsY (LSG31_15080): fused signal recognition particle receptor [K03110]
  tatA (LSG31_08620): sec-independent protein translocase protein TatA [K03116]
  tatA (LSG31_09690): sec-independent protein translocase protein TatA [K03116]
  tatA (LSG31_18465): sec-independent protein translocase protein TatA [K03116]
  tatC (LSG31_08625): sec-independent protein translocase protein TatC [K03118]
  yajC (LSG31_11525): preprotein translocase subunit YajC [K03210]
  secD (LSG31_11550): SecD/SecF fusion protein [K12257]
